Cell wall polysaccharide biosynthesis in Corynebacterium pilosum

Class: Cell wall biogenesis. Proteins placed by automatic annotation (unreviewed entries).

Other members. Genes: aftA (NCTC11862_01147, A0A376CM67)
